Organism: Kribbella sandramycini. Proteins placed by automatic annotation (unreviewed entries).

Sub-pathway: lipid IV(A) from (3R)-3-hydroxytetradecanoyl-[acyl-carrier-protein] and UDP-N-acetyl-alpha-D-glucosamine
Step 2 of 6: UDP-3-O-acyl-N-acetylglucosamine deacetylase (EC 3.5.1.108). Genes: HPO96_09205 (A0A7Y4KYT1)
  a UDP-3-O-[(3R)-3-hydroxyacyl]-N-acetyl-alpha-D-glucosamine + H2O = a UDP-3-O-[(3R)-3-hydroxyacyl]-alpha-D-glucosamine + acetate [RHEA:67816]

Pathway: lipid IV(A) biosynthesis (glycolipid biosynthesis) in Kribbella sandramycini.
